# Histidine metabolism - Idiomarina abyssalis
KEGG pathway iab00340
Organism: Idiomarina abyssalis (Prokaryotes > Bacteria > other Gammaproteobacteria > Idiomarina)
The steps and any description are KEGG's general ones. This genome's genes are matched to them by orthology.
Only part of this genome's gene assignments is listed here.
Class: Metabolism > Amino acid metabolism

Histidine biosynthesis, PRPP => histidine (module M00026, complete in this genome)
Step 1: 5-Phospho-alpha-D-ribose 1-diphosphate <=> 1-(5-Phospho-D-ribosyl)-ATP. 1-(5-Phospho-D-ribosyl)-ATP + Diphosphate <=> ATP + 5-Phospho-alpha-D-ribose 1-diphosphate (R01071, EC 2.4.2.17). Catalysed by ATP phosphoribosyltransferase: hisG (K5X84_08645).
Step 2: 1-(5-Phospho-D-ribosyl)-ATP => Phosphoribosyl-AMP. 1-(5-Phospho-D-ribosyl)-ATP + H2O <=> Phosphoribosyl-AMP + Diphosphate (R04035, EC 3.6.1.31). Catalysed by phosphoribosyl-AMP cyclohydrolase / phosphoribosyl-ATP pyrophosphohydrolase: K5X84_08680.
Step 3: Phosphoribosyl-AMP => 5-(5-Phospho-D-ribosylaminoformimino)-1-(5-phosphoribosyl)-imidazole-4-carboxamide. Phosphoribosyl-AMP + H2O <=> 5-(5-Phospho-D-ribosylaminoformimino)-1-(5-phosphoribosyl)-imidazole-4-carboxamide (R04037, EC 3.5.4.19). Catalysed by phosphoribosyl-AMP cyclohydrolase / phosphoribosyl-ATP pyrophosphohydrolase: K5X84_08680.
Step 4: 5-(5-Phospho-D-ribosylaminoformimino)-1-(5-phosphoribosyl)-imidazole-4-carboxamide <=> N-(5'-Phospho-D-1'-ribulosylformimino)-5-amino-1-(5''-phospho-D-ribosyl)-4-imidazolecarboxamide (R04640, EC 5.3.1.16). Catalysed by phosphoribosylformimino-5-aminoimidazole carboxamide ribotide isomerase: hisA (K5X84_08670).
Step 5: N-(5'-Phospho-D-1'-ribulosylformimino)-5-amino-1-(5''-phospho-D-ribosyl)-4-imidazolecarboxamide => D-erythro-1-(Imidazol-4-yl)glycerol 3-phosphate. N-(5'-Phospho-D-1'-ribulosylformimino)-5-amino-1-(5''-phospho-D-ribosyl)-4-imidazolecarboxamide + L-Glutamine <=> D-erythro-1-(Imidazol-4-yl)glycerol 3-phosphate + 1-(5'-Phosphoribosyl)-5-amino-4-imidazolecarboxamide + L-Glutamate (R04558, EC 4.3.2.10). Catalysed by imidazole glycerol-phosphate synthase subunit HisF: hisF (K5X84_08675); imidazole glycerol-phosphate synthase subunit HisH: hisH (K5X84_08665).
Step 6: D-erythro-1-(Imidazol-4-yl)glycerol 3-phosphate => 3-(Imidazol-4-yl)-2-oxopropyl phosphate. D-erythro-1-(Imidazol-4-yl)glycerol 3-phosphate <=> 3-(Imidazol-4-yl)-2-oxopropyl phosphate + H2O (R03457, EC 4.2.1.19). Catalysed by imidazoleglycerol-phosphate dehydratase / histidinol-phosphatase: hisB (K5X84_08660).
Step 7: 3-(Imidazol-4-yl)-2-oxopropyl phosphate <=> L-Histidinol phosphate. L-Histidinol phosphate + 2-Oxoglutarate <=> 3-(Imidazol-4-yl)-2-oxopropyl phosphate + L-Glutamate (R03243, EC 2.6.1.9). Catalysed by histidinol-phosphate aminotransferase: hisC (K5X84_05920), hisC (K5X84_08655).
Step 8: L-Histidinol phosphate => L-Histidinol. L-Histidinol phosphate + H2O <=> L-Histidinol + Orthophosphate (R03013, EC 3.1.3.15). Catalysed by imidazoleglycerol-phosphate dehydratase / histidinol-phosphatase: hisB.
Step 9: L-Histidinol => L-Histidinal. L-Histidinol + NAD+ <=> L-Histidinal + NADH + H+ (R03012, EC 1.1.1.23). Catalysed by histidinol dehydrogenase: hisD (K5X84_08650).
Step 10: L-Histidinal => L-Histidine. L-Histidinal + H2O + NAD+ <=> L-Histidine + NADH + H+ (R01163, EC 1.1.1.23). Catalysed by histidinol dehydrogenase: hisD.

Histidine degradation, histidine => N-formiminoglutamate => glutamate (module M00045, complete in this genome)
Step 1: L-Histidine => Urocanate. L-Histidine <=> Urocanate + Ammonia (R01168, EC 4.3.1.3). Catalysed by histidine ammonia-lyase: K5X84_00470, hutH (K5X84_11660).
Step 2: Urocanate => 4-Imidazolone-5-propanoate. 4-Imidazolone-5-propanoate <=> Urocanate + H2O (R02914, EC 4.2.1.49). Catalysed by urocanate hydratase: K5X84_11665.
Step 3: 4-Imidazolone-5-propanoate => N-Formimino-L-glutamate. 4-Imidazolone-5-propanoate + H2O <=> N-Formimino-L-glutamate (R02288, EC 3.5.2.7). Catalysed by imidazolonepropionase: hutI (K5X84_11675).
Step 4: N-Formimino-L-glutamate => N-Formyl-L-glutamate. Reaction R02286.
Step 5: N-Formyl-L-glutamate => L-Glutamate. Reaction R00525.
- Alternative to steps 4-5: N-Formimino-L-glutamate => L-Glutamate. N-Formimino-L-glutamate + H2O <=> L-Glutamate + Formamide (R02285, EC 3.5.3.8). Catalysed by formiminoglutamase: K5X84_11680.

Further reactions
- L-Glutamate + L-Cysteine => gamma-L-Glutamyl-L-cysteine. ATP + L-Glutamate + L-Cysteine <=> ADP + Orthophosphate + gamma-L-Glutamyl-L-cysteine (R00894, EC 6.3.2.2). Catalysed by glutamate---cysteine ligase: gshA (K5X84_08075).
- L-Histidine => Hercynine. L-Histidine + 3 S-Adenosyl-L-methionine + H+ <=> Hercynine + 3 S-Adenosyl-L-homocysteine (R01169, EC 2.1.1.44). Catalysed by L-histidine Nalpha-methyltransferase: egtD (K5X84_00330).
- Imidazole-4-acetaldehyde => Imidazole-4-acetate. Imidazole-4-acetaldehyde + NAD+ + H2O <=> Imidazole-4-acetate + NADH + H+ (R04065, EC 1.2.1.3). Catalysed by aldehyde dehydrogenase (NAD+): K5X84_09475.

Modules complete in this genome
- Histidine biosynthesis, PRPP => histidine (M00026)
- Histidine degradation, histidine => N-formiminoglutamate => glutamate (M00045)
